Lysine biosynthesis - Vallitalea pronyensis
KEGG pathway vpy00300
Organism: Vallitalea pronyensis (Prokaryotes > Bacteria > Clostridia > Vallitalea)
Derived from the reference map by orthology, which does not show that the pathway is active here.
Class: Metabolism > Amino acid metabolism

Lysine biosynthesis, DAP aminotransferase pathway, aspartate => lysine (module M00527, complete in this genome):
Step 1: L-Aspartate => 4-Phospho-L-aspartate. ATP + L-Aspartate <=> ADP + 4-Phospho-L-aspartate (R00480, EC 2.7.2.4). Catalysed by aspartate kinase: dapG (HZI73_12360), HZI73_22755.
Step 2: 4-Phospho-L-aspartate => L-Aspartate 4-semialdehyde. L-Aspartate 4-semialdehyde + Orthophosphate + NADP+ <=> 4-Phospho-L-aspartate + NADPH + H+ (R02291, EC 1.2.1.11). Catalysed by aspartate-semialdehyde dehydrogenase: asd (HZI73_09310).
Step 3: L-Aspartate 4-semialdehyde => (2S,4S)-4-Hydroxy-2,3,4,5-tetrahydrodipicolinate. L-Aspartate 4-semialdehyde + Pyruvate <=> (2S,4S)-4-Hydroxy-2,3,4,5-tetrahydrodipicolinate + H2O (R10147, EC 4.3.3.7). Catalysed by 4-hydroxy-tetrahydrodipicolinate synthase: HZI73_06800.
Step 4: (2S,4S)-4-Hydroxy-2,3,4,5-tetrahydrodipicolinate => 2,3,4,5-Tetrahydrodipicolinate. 2,3,4,5-Tetrahydrodipicolinate + NAD+ + H2O <=> (2S,4S)-4-Hydroxy-2,3,4,5-tetrahydrodipicolinate + NADH + H+ (R04198, EC 1.17.1.8). Catalysed by 4-hydroxy-tetrahydrodipicolinate reductase: HZI73_06795. Alternatively: 2,3,4,5-Tetrahydrodipicolinate + NADP+ + H2O <=> (2S,4S)-4-Hydroxy-2,3,4,5-tetrahydrodipicolinate + NADPH + H+ (R04199, EC 1.17.1.8). Catalysed by 4-hydroxy-tetrahydrodipicolinate reductase: HZI73_06795.
Step 5: 2,3,4,5-Tetrahydrodipicolinate <=> LL-2,6-Diaminoheptanedioate. LL-2,6-Diaminoheptanedioate + 2-Oxoglutarate <=> 2,3,4,5-Tetrahydrodipicolinate + L-Glutamate + H2O (R07613, EC 2.6.1.83). Catalysed by LL-diaminopimelate aminotransferase: HZI73_06555.
Step 6: LL-2,6-Diaminoheptanedioate <=> meso-2,6-Diaminoheptanedioate (R02735, EC 5.1.1.7). Catalysed by diaminopimelate epimerase: HZI73_06550.
Step 7: meso-2,6-Diaminoheptanedioate => L-Lysine. meso-2,6-Diaminoheptanedioate <=> L-Lysine + CO2 (R00451, EC 4.1.1.20). Catalysed by diaminopimelate decarboxylase: lysA (HZI73_16735), lysA (HZI73_21130).

Further reactions:
- N-Succinyl-2-L-amino-6-oxoheptanedioate <=> N-Succinyl-LL-2,6-diaminoheptanedioate. N-Succinyl-LL-2,6-diaminoheptanedioate + 2-Oxoglutarate <=> N-Succinyl-2-L-amino-6-oxoheptanedioate + L-Glutamate (R04475, EC 2.6.1.17). Catalysed by acetylornithine/N-succinyldiaminopimelate aminotransferase: HZI73_17215.
- meso-2,6-Diaminoheptanedioate => UDP-N-acetylmuramoyl-L-alanyl-gamma-D-glutamyl-meso-2,6-diaminopimelate. ATP + UDP-N-acetylmuramoyl-L-alanyl-D-glutamate + meso-2,6-Diaminoheptanedioate <=> ADP + Orthophosphate + UDP-N-acetylmuramoyl-L-alanyl-gamma-D-glutamyl-meso-2,6-diaminopimelate (R02788, EC 6.3.2.13). Catalysed by UDP-N-acetylmuramoyl-L-alanyl-D-glutamate--2,6-diaminopimelate ligase: HZI73_13290, HZI73_18615.
- UDP-N-acetylmuramoyl-L-alanyl-gamma-D-glutamyl-meso-2,6-diaminopimelate => UDP-N-acetylmuramoyl-L-alanyl-D-glutamyl-6-carboxy-L-lysyl-D-alanyl-D-alanine. ATP + UDP-N-acetylmuramoyl-L-alanyl-gamma-D-glutamyl-meso-2,6-diaminopimelate + D-Alanyl-D-alanine <=> ADP + Orthophosphate + UDP-N-acetylmuramoyl-L-alanyl-D-glutamyl-6-carboxy-L-lysyl-D-alanyl-D-alanine (R04617, EC 6.3.2.10). Catalysed by UDP-N-acetylmuramoyl-tripeptide--D-alanyl-D-alanine ligase: HZI73_13295.
- L-Homoserine <=> L-Aspartate 4-semialdehyde. L-Homoserine + NAD+ <=> L-Aspartate 4-semialdehyde + NADH + H+ (R01773, EC 1.1.1.3). Catalysed by homoserine dehydrogenase: HZI73_22765.
- L-Homoserine <=> L-Aspartate 4-semialdehyde. L-Homoserine + NADP+ <=> L-Aspartate 4-semialdehyde + NADPH + H+ (R01775, EC 1.1.1.3). Catalysed by homoserine dehydrogenase: HZI73_22765.

Modules complete in this genome:
- Lysine biosynthesis, DAP aminotransferase pathway, aspartate => lysine (M00527)
